# beta-Lactam resistance - Capsulimonas corticalis
KEGG pathway ccot01501
Organism: Capsulimonas corticalis (Prokaryotes > Bacteria > Armatimonadota > Capsulimonas)
Projected from a reference pathway through KEGG orthologs, so not all of it need apply to this organism.
Class: Human Diseases > Drug resistance: antimicrobial

[Interactions and regulation (reference wiring, genes placed by orthology)]
  penA inhibits beta-Lactam antibiotics.
  beta-Lactam antibiotics indirectly activates CCAX7_005170 [oppD].
  beta-Lactam antibiotics activates CCAX7_57520 [blaR1] group (CCAX7_57520 [blaR1], CCAX7_18890 [blaR1], CCAX7_58070 [blaR1], CCAX7_65670 [blaR1], CCAX7_16290 [blaR1], CCAX7_007280 [blaR1], CCAX7_29230 [blaR1]).
  CCAX7_57520 [blaR1] group inhibits CCAX7_57530 [blaI] group (CCAX7_57530 [blaI], CCAX7_17890 [blaI], CCAX7_006720 [blaI], CCAX7_007270 [blaI], CCAX7_16300 [blaI], CCAX7_58060 [blaI], CCAX7_11270 [blaI], CCAX7_57700 [blaI]).
  CCAX7_57530 [blaI] group represses expression of penA.
  CCAX7_005170 [oppD] indirectly activates CCAX7_34540 [nagZ].
  CCAX7_34540 [nagZ] indirectly inhibits CCAX7_57530 [blaI] group.

[Genes]
  CCAX7_34540: hypothetical protein [K01207; EC 3.2.1.52]
  CCAX7_005170: hypothetical protein [K15583]
  CCAX7_57520: hypothetical protein [K02172]
  CCAX7_18890: hypothetical protein [K02172]
  CCAX7_58070: hypothetical protein [K02172]
  CCAX7_65670: hypothetical protein [K02172]
  CCAX7_16290: hypothetical protein [K02172]
  CCAX7_007280: hypothetical protein [K02172]
  CCAX7_29230: hypothetical protein [K02172]
  CCAX7_57530: BlaI family transcriptional regulator [K02171]
  CCAX7_17890: transcriptional regulator [K02171]
  CCAX7_006720: hypothetical protein [K02171]
  CCAX7_007270: BlaI family transcriptional regulator [K02171]
  CCAX7_16300: hypothetical protein [K02171]
  CCAX7_58060: BlaI family transcriptional regulator [K02171]
  CCAX7_11270: penicillinase repressor [K02171]
  CCAX7_57700: hypothetical protein [K02171]
  penA (CCAX7_28950): beta-lactamase [K17836; EC 3.5.2.6]

[Modules complete in this genome]
  beta-Lactam resistance, Bla system (M00627)
